Organism: Caenorhabditis elegans

Inferred computationally, by protein orthology, from the curated human pathway; names of forms and residue numbers follow that pathway's proteins.

Steps:

Step 1. 15S-HpETE is reduced to 15S-HETE by GPX1/2/4
Equation: 2 GSH + 15S-HpETE -> 15S-HETE + GSSG + H2O
Compartment: cytosol
Enzyme or catalyst: GPX1/2/4, glutathione peroxidase activity (EC 1.11.1.9)
Where:
  GSH = glutathionate(1-)
  GSSG = glutathione disulfide(2-)
  GPX1/2/4 = any of GPX1 tetramer, GPX2 tetramer, gpx-7 {L-selenocysteine residue at 73}
  GPX1 tetramer = complex of 4 gpx-5 {L-selenocysteine residue at 49}
  GPX2 tetramer = complex of 4 Homologues of L-selenocysteine-residue-GPX2
  Homologues of L-selenocysteine-residue-GPX2 = any of gpx-5 {L-selenocysteine residue at 40}, gpx-3 {L-selenocysteine residue at 40}
References, PMID: 2501828

Genes (3): gpx-3, gpx-5, gpx-7

These steps make up the pathway: Synthesis of 15-eicosatetraenoic acid derivatives
Reactome R-CEL-2142770; GO: lipoxygenase pathway (GO:0019372)

Part of: Arachidonate metabolism

References, PMID: 19244215